L-leucine degradation in Terrapene triunguis

Class: Amino-acid degradation. Proteins placed by automatic annotation (unreviewed entries).

Sub-pathway: (S)-3-hydroxy-3-methylglutaryl-CoA from 3-isovaleryl-CoA
Step 1 of 3: isovaleryl-CoA dehydrogenase (EC 1.3.8.4); short-chain acyl-CoA dehydrogenase (EC 1.3.8.1). Genes: IVD (A0A674JIS9)
  3-methylbutanoyl-CoA + oxidized [electron-transfer flavoprotein] + H(+) = 3-methylbut-2-enoyl-CoA + reduced [electron-transfer flavoprotein] [RHEA:12276]
  butanoyl-CoA + oxidized [electron-transfer flavoprotein] + H(+) = (2E)-butenoyl-CoA + reduced [electron-transfer flavoprotein] [RHEA:24004]
  pentanoyl-CoA + oxidized [electron-transfer flavoprotein] + H(+) = (2E)-pentenoyl-CoA + reduced [electron-transfer flavoprotein] [RHEA:43456]
  hexanoyl-CoA + oxidized [electron-transfer flavoprotein] + H(+) = (2E)-hexenoyl-CoA + reduced [electron-transfer flavoprotein] [RHEA:43464]
Step 2 of 3: methylcrotonoyl-CoA carboxylase (EC 6.4.1.4). Genes: LOC112115957 (A0A674IYA4), MCCC2 (A0A674J5P3), LOC113407188 (A0A674JXK5)
  3-methylbut-2-enoyl-CoA + hydrogencarbonate + ATP = 3-methyl-(2E)-glutaconyl-CoA + ADP + phosphate + H(+) [RHEA:13589]
